Organism: Medicago truncatula
Source: MapMan bin assignment (PLAZA 5.0)

Genes assigned to this bin (1):
- Medtr5g038460

MapMan bin: Amino acid metabolism > degradation > lysine > D-2-hydroxyglutarate synthase
Identifier: 4.2.4.3
Parent bin: Amino acid metabolism > degradation > lysine
